# Plant hormone signal transduction - Amaranthus tricolor (tampala)
KEGG pathway atri04075
Organism: Amaranthus tricolor (tampala) (Eukaryotes > Plants > Eudicots > Amaranth family)
Projected from a reference pathway through KEGG orthologs, so not all of it need apply to this organism.
Class: Environmental Information Processing > Signal transduction

[Interactions and regulation (reference wiring, genes placed by orthology)]
Key: -> activation, -| inhibition, => induced expression, =| repressed expression, --- binding, -+- dissociation, ..> indirect effect, -/- lost interaction, ... state change.
Indole-3-acetate is linked to 130818970 [TIR1]/130797232 [TIR1]/130815019 [TIR1] and the complex of 130802896 [TMK] group (130802896 [TMK], 130803664 [TMK], 130813031 [TMK], 130803663 [TMK], 130826011 [TMK], 130803636 [TMK], 130803315 [TMK], 130804576 [TMK], 130814492 [TMK]) + 130814216 [ABP]/130817756 [ABP]/130817637 [ABP] (relation type not given)
130818970 [TIR1]/130797232 [TIR1]/130815019 [TIR1] -| 130819305 [IAA] group (130819305 [IAA], 130820671 [IAA], 130806245 [IAA], 130806352 [IAA], 130806882 [IAA], 130808614 [IAA], 130808697 [IAA], 130824616 [IAA], 130797285 [IAA], 130797286 [IAA], 130797287 [IAA], 130797288 [IAA], 130797290 [IAA], 130826202 [IAA], 130826881 [IAA], 130798568 [IAA], 130798569 [IAA], 130827592 [IAA], 130800117 [IAA], 130800266 [IAA], 130800268 [IAA], 130813938 [IAA], 130815377 [IAA]) (ubiquitination)
130819305 [IAA] group -+- 130821206 [ARF] group (130821206 [ARF], 130809636 [ARF], 130810572 [ARF], 130811105 [ARF], 130800892 [ARF], 130815953 [ARF], 130814672 [ARF], 130824538 [ARF])
130821206 [ARF] group => 130819305 [IAA] group; 130818101 [GH3] group (130818101 [GH3], 130821266 [GH3], 130807270 [GH3], 130824728 [GH3], 130813284 [GH3], 130813850 [GH3]); 130820334 [SAUR] group (130820334 [SAUR], 130821780 [SAUR], 130823942 [SAUR], 130824037 [SAUR], 130824024 [SAUR], 130808158 [SAUR], 130808221 [SAUR], 130824484 [SAUR], 130824501 [SAUR], 130824526 [SAUR], 130824532 [SAUR], 130824576 [SAUR], 130824596 [SAUR], 130824630 [SAUR], 130824634 [SAUR], 130824642 [SAUR], 130824654 [SAUR], 130824664 [SAUR], 130797780 [SAUR], 130798078 [SAUR], 130810400 [SAUR], 130810410 [SAUR], 130798635 [SAUR], 130798993 [SAUR], 130810957 [SAUR], 130799546 [SAUR], 130812730 [SAUR], 130828189 [SAUR], 130813163 [SAUR], 130813611 [SAUR], 130801231 [SAUR], 130802532 [SAUR], 130802735 [SAUR], 130815089 [SAUR], 130815884 [SAUR])
130802896 [TMK] group -> 130806429 [PMA1] group (130806429 [PMA1], 130824478 [PMA1], 130797808 [PMA1], 130810357 [PMA1], 130827295 [PMA1], 130800359 [PMA1], 130801929 [PMA1], 130814876 [PMA1], 130815403 [PMA1]); 130819305 [IAA] group; 130814840 [MKK4_5] (phosphorylation)
130802896 [TMK] group -| 130807845 [TAA1]/130797462 [TAA1]; 130805105 [PP2C] group (130805105 [PP2C], 130826163 [PP2C], 130799457 [PP2C], 130800855 [PP2C], 130814078 [PP2C], 130814909 [PP2C], 130802955 [PP2C], 130815614 [PP2C], 130803573 [PP2C], 130815815 [PP2C]) (phosphorylation)
130814840 [MKK4_5] -> 130805509 [MPK3] group (130805509 [MPK3], 130806019 [MPK3], 130825108 [MPK6], 130825546 [MPK6]) (phosphorylation)
Zeatin/N6-(Delta2-Isopentenyl)-adenine/Dihydrozeatin is linked to 130806048 [AHK2_3_4]/130807787 [AHK2_3_4] (relation type not given)
130806048 [AHK2_3_4]/130807787 [AHK2_3_4] -> 130804572 [AHP] group (130804572 [AHP], 130818943 [AHP], 130806141 [AHP], 130796814 [AHP], 130812229 [AHP], 130813352 [AHP], 130817103 [AHP]) (phosphorylation)
130804572 [AHP] group -> 130820777 [ARR-B]/130808206 [ARR-B]/130802809 [ARR-B] (phosphorylation)
130820777 [ARR-B]/130808206 [ARR-B]/130802809 [ARR-B] => 130820129 [ARR-A] group (130820129 [ARR-A], 130823314 [ARR-A], 130826136 [ARR-A], 130798265 [ARR-A], 130810181 [ARR-A], 130800634 [ARR-A], 130800701 [ARR-A], 130803508 [ARR-A], 130804081 [ARR-A])
Gibberellin A1/Gibberellin A4 is linked to 130818947 [GID1]/130796872 [GID1]/130813239 [GID1] (relation type not given)
130818947 [GID1]/130796872 [GID1]/130813239 [GID1] -> 130821110 [DELLA]/130815102 [DELLA]
130821110 [DELLA]/130815102 [DELLA] -+- 130828424 [PIF3]/130817811 [PIF3]
130797143 [GID2] -| 130821110 [DELLA]/130815102 [DELLA] (ubiquitination)
Abscisate is linked to 130804660 [PYL] group (130804660 [PYL], 130805097 [PYL], 130805131 [PYL], 130809687 [PYL], 130811093 [PYL], 130800014 [PYL], 130801682 [PYL], 130815719 [PYL], 130815720 [PYL], 130803114 [PYL], 130804393 [PYL]) (relation type not given)
130804660 [PYL] group -| 130805105 [PP2C] group
130805105 [PP2C] group -| 130820376 [SNRK2] group (130820376 [SNRK2], 130821129 [SNRK2], 130807768 [SNRK2], 130808962 [SNRK2], 130811254 [SNRK2], 130799757 [SNRK2], 130828294 [SNRK2], 130813033 [SNRK2]) (dephosphorylation)
130820376 [SNRK2] group -> 130820277 [ABF] group (130820277 [ABF], 130805339 [ABF], 130823654 [ABF], 130808793 [ABF], 130826053 [ABF], 130826731 [ABF], 130827736 [ABF], 130813800 [ABF])
Ethylene is linked to 130827743 [ETR] group (130827743 [ETR], 130812886 [ETR], 130828263 [ETR], 130813956 [ETR], 130817493 [ETR]) (relation type not given)
130827743 [ETR] group -> 130827350 [CTR1]/130812761 [CTR1]
130827350 [CTR1]/130812761 [CTR1] -| 130814840 [MKK4_5] (indirect effect)
130814840 [MKK4_5] -> 130825108 [MPK6]/130825546 [MPK6] (phosphorylation)
130825108 [MPK6]/130825546 [MPK6] -> 130810062 [EIN2] (indirect effect)
130810062 [EIN2] -> 130808189 [EIN3] group (130808189 [EIN3], 130796827 [EIN3], 130828365 [EIN3], 130803306 [EIN3], 130817378 [EIN3])
130808189 [EIN3] group -> 130808154 [ERF1]/130798606 [ERF1]/130800290 [ERF1]
130815038 [EBF1_2]/130803244 [EBF1_2]/130804175 [EBF1_2] -| 130808189 [EIN3] group (ubiquitination)
Brassinolide is linked to 130820855 [BRI1]/130809295 [BRI1]/130803019 [BRI1] (relation type not given)
the complex of 130820855 [BRI1]/130809295 [BRI1]/130803019 [BRI1] + 130810588 [BAK1]/130811108 [BAK1] -> 130805364 [BSK] group (130805364 [BSK], 130797432 [BSK], 130797790 [BSK], 130811297 [BSK], 130800050 [BSK], 130800075 [BSK], 130800752 [BSK]) (phosphorylation)
the complex of 130820855 [BRI1]/130809295 [BRI1]/130803019 [BRI1] + 130810588 [BAK1]/130811108 [BAK1] -+- 130810036 [BKI1]
(-)-Jasmonoyl-L-isoleucine is linked to 130803012 [COI-1] (relation type not given)
130803012 [COI-1] -| 130824083 [JAZ] group (130824083 [JAZ], 130808229 [JAZ], 130810571 [JAZ], 130798978 [JAZ], 130827527 [JAZ], 130813778 [JAZ], 130815443 [JAZ]) (ubiquitination)
130824083 [JAZ] group -+- 130799652 [MYC2]/130801518 [MYC2]
130806228 [ASK6_7_9]/130821295 [ASK6_7_9]/130814747 [ASK6_7_9] -| 130807397 [BZR1_2]/130809900 [BZR1_2] (phosphorylation)
130807397 [BZR1_2]/130809900 [BZR1_2] => 130818110 [TCH4] group (130818110 [TCH4], 130823417 [TCH4], 130808612 [TCH4], 130825518 [TCH4], 130811215 [TCH4], 130811216 [TCH4], 130811218 [TCH4], 130811220 [TCH4], 130811395 [TCH4], 130801933 [TCH4], 130817535 [TCH4]); 130824331 [CYCD3]/130825132 [CYCD3]
Salicylate is linked to 130824418 [NPR1] group (130824418 [NPR1], 130826123 [NPR1], 130826733 [NPR1], 130815005 [NPR1]) (relation type not given)
130824418 [NPR1] group -> 130804518 [TGA] group (130804518 [TGA], 130820132 [TGA], 130807463 [TGA], 130807638 [TGA], 130826150 [TGA], 130810068 [TGA], 130826294 [TGA], 130812590 [TGA], 130800649 [TGA])
130804518 [TGA] group => 130820861 [PR1] group (130820861 [PR1], 130806420 [PR1], 130821566 [PR1], 130822865 [PR1], 130823780 [PR1], 130825679 [PR1], 130813177 [PR1], 130813212 [PR1], 130813223 [PR1])
130810588 [BAK1]/130811108 [BAK1] --- 130806429 [PMA1] group
130806429 [PMA1] group is linked to H+ (relation type not given)

[Genes]
130810382: auxin transporter-like protein 4 isoform X1 [K13946]
130798902: auxin transporter-like protein 2 [K13946]
130811521: auxin transporter-like protein 3 [K13946]
130804003: auxin transporter-like protein 2 [K13946]
130819305: auxin-responsive protein IAA27-like [K14484]
130820671: auxin-responsive protein IAA9-like [K14484]
130806245: auxin-responsive protein IAA2-like [K14484]
130806352: auxin-responsive protein IAA27-like [K14484]
130806882: auxin-responsive protein IAA31-like [K14484]
130808614: auxin-responsive protein IAA9-like isoform X1 [K14484]
130808697: auxin-responsive protein IAA32 [K14484]
130824616: auxin-responsive protein IAA27-like [K14484]
130797285: auxin-responsive protein IAA16-like [K14484]
130797286: auxin-responsive protein IAA3-like [K14484]
130797287: auxin-responsive protein IAA1-like [K14484]
130797288: auxin-responsive protein IAA1-like [K14484]
130797290: auxin-induced protein 22D-like [K14484]
130826202: auxin-responsive protein IAA1 [K14484]
130826881: auxin-induced protein IAA6-like isoform X1 [K14484]
130798568: auxin-induced protein 22D [K14484]
130798569: auxin-responsive protein IAA14-like [K14484]
130827592: auxin-responsive protein IAA12-like [K14484]
130800117: auxin-responsive protein IAA26-like [K14484]
130800266: auxin-responsive protein IAA14-like [K14484]
130800268: auxin-induced protein 22D-like [K14484]
130813938: auxin-responsive protein IAA12-like [K14484]
130815377: auxin-responsive protein IAA28-like [K14484]
130818970: protein TRANSPORT INHIBITOR RESPONSE 1-like [K14485]
130797232: protein TRANSPORT INHIBITOR RESPONSE 1-like [K14485]
130815019: protein TRANSPORT INHIBITOR RESPONSE 1-like [K14485]
130821206: auxin response factor 1 [K14486]
130809636: auxin response factor 18 isoform X1 [K14486]
130810572: auxin response factor 5-like [K14486]
130811105: auxin response factor 5-like [K14486]
130800892: auxin response factor 9 isoform X1 [K14486]
130815953: auxin response factor 3 [K14486]
130814672: auxin response factor 19-like isoform X1 [K14486]
130824538: auxin response factor 19-like isoform X1 [K14486]
130818101: indole-3-acetic acid-amido synthetase GH3.5 [K14487]
130821266: probable indole-3-acetic acid-amido synthetase GH3.1 [K14487]
130807270: indole-3-acetic acid-amido synthetase GH3.5-like [K14487]
130824728: probable indole-3-acetic acid-amido synthetase GH3.1 [K14487]
130813284: probable indole-3-acetic acid-amido synthetase GH3.6 [K14487]
130813850: putative indole-3-acetic acid-amido synthetase GH3.9 [K14487]
130820334: protein SMALL AUXIN UP-REGULATED RNA 9-like [K14488]
130821780: auxin-responsive protein SAUR36-like [K14488]
130823942: auxin-induced protein 6B-like [K14488]
130824037: auxin-responsive protein SAUR50-like [K14488]
130824024: auxin-induced protein 15A-like [K14488]
130808158: auxin-responsive protein SAUR40-like [K14488]
130808221: protein SMALL AUXIN UP-REGULATED RNA 9-like [K14488]
130824484: indole-3-acetic acid-induced protein ARG7-like [K14488]
130824501: auxin-responsive protein SAUR50-like [K14488]
130824526: auxin-induced protein 15A-like [K14488]
130824532: auxin-responsive protein SAUR21-like [K14488]
130824576: auxin-induced protein 15A-like [K14488]
130824596: auxin-responsive protein SAUR21-like [K14488]
130824630: auxin-responsive protein SAUR21-like [K14488]
130824634: auxin-responsive protein SAUR21-like [K14488]
130824642: auxin-responsive protein SAUR21-like [K14488]
130824654: auxin-induced protein 15A-like [K14488]
130824664: auxin-responsive protein SAUR21-like [K14488]
130797780: protein SMALL AUXIN UP-REGULATED RNA 9-like [K14488]
130798078: protein SMALL AUXIN UP-REGULATED RNA 12-like [K14488]
130810400: protein SMALL AUXIN UP-REGULATED RNA 51-like [K14488]
130810410: auxin-responsive protein SAUR32-like [K14488]
130798635: auxin-responsive protein SAUR72-like [K14488]
130798993: auxin-induced protein 6B-like [K14488]
130810957: auxin-induced protein 10A5-like [K14488]
130799546: auxin-responsive protein SAUR36-like [K14488]
130812730: auxin-responsive protein SAUR23-like [K14488]
130828189: auxin-induced protein 6B-like [K14488]
130813163: protein SMALL AUXIN UP-REGULATED RNA 9-like [K14488]
130813611: indole-3-acetic acid-induced protein ARG7-like [K14488]
130801231: auxin-responsive protein SAUR36-like [K14488]
130802532: auxin-responsive protein SAUR32 [K14488]
130802735: auxin-responsive protein SAUR72 [K14488]
130815089: uncharacterized protein LOC130815089 isoform X1 [K14488]
130815884: auxin-responsive protein SAUR50-like [K14488]
130814216: auxin-binding protein T85-like [K27415]
130817756: auxin-binding protein T92-like [K27415]
130817637: auxin-binding protein T92-like [K27415]
130802896: receptor protein kinase TMK1-like isoform X1 [K00924; EC 2.7.11.1]
130803664: receptor-like kinase TMK4 [K00924; EC 2.7.11.1]
130813031: receptor-like kinase TMK4 [K00924; EC 2.7.11.1]
130803663: receptor-like kinase TMK4 [K00924; EC 2.7.11.1]
130826011: receptor-like kinase TMK4 [K00924; EC 2.7.11.1]
130803636: receptor protein kinase TMK1-like [K00924; EC 2.7.11.1]
130803315: receptor protein kinase TMK1 [K00924; EC 2.7.11.1]
130804576: receptor protein kinase TMK1-like [K00924; EC 2.7.11.1]
130814492: receptor-like kinase TMK4 [K00924; EC 2.7.11.1]
130814840: mitogen-activated protein kinase kinase 5-like [K13413; EC 2.7.12.2]
130805509: mitogen-activated protein kinase 3-like [K20536; EC 2.7.11.24]
130806019: mitogen-activated protein kinase 3 [K20536; EC 2.7.11.24]
130825108: mitogen-activated protein kinase homolog MMK1-like [K14512; EC 2.7.11.24]
130825546: mitogen-activated protein kinase homolog MMK1 [K14512; EC 2.7.11.24]
130807845: tryptophan aminotransferase-related protein 1 [K16903; EC 2.6.1.99]
130797462: tryptophan aminotransferase-related protein 2 [K16903; EC 2.6.1.99]
130805105: protein phosphatase 2C 51-like [K14497; EC 3.1.3.16]
130826163: probable protein phosphatase 2C 8 [K14497; EC 3.1.3.16]
130799457: probable protein phosphatase 2C 8 [K14497; EC 3.1.3.16]
130800855: probable protein phosphatase 2C 8 [K14497; EC 3.1.3.16]
130814078: probable protein phosphatase 2C 24 [K14497; EC 3.1.3.16]
130814909: protein phosphatase 2C 50 [K14497; EC 3.1.3.16]
130802955: protein phosphatase 2C 37-like [K14497; EC 3.1.3.16]
130815614: probable protein phosphatase 2C 6 [K14497; EC 3.1.3.16]
130803573: protein phosphatase 2C 37-like [K14497; EC 3.1.3.16]
130815815: protein phosphatase 2C 56-like [K14497; EC 3.1.3.16]
130806429: plasma membrane ATPase 4 [K01535; EC 7.1.2.1]
130824478: plasma membrane ATPase 4-like [K01535; EC 7.1.2.1]
130797808: plasma membrane ATPase 4-like [K01535; EC 7.1.2.1]
130810357: ATPase 7, plasma membrane-type-like [K01535; EC 7.1.2.1]
130827295: ATPase 10, plasma membrane-type-like isoform X1 [K01535; EC 7.1.2.1]
130800359: plasma membrane ATPase 3 [K01535; EC 7.1.2.1]
130801929: ATPase 4, plasma membrane-type isoform X1 [K01535; EC 7.1.2.1]
130814876: ATPase 8, plasma membrane-type-like isoform X1 [K01535; EC 7.1.2.1]
130815403: plasma membrane ATPase 4 [K01535; EC 7.1.2.1]
130806048: histidine kinase 2-like [K14489; EC 2.7.13.3]
130807787: histidine kinase 3 [K14489; EC 2.7.13.3]
130804572: histidine-containing phosphotransfer protein 4-like isoform X1 [K14490]
130818943: histidine-containing phosphotransfer protein 1-like isoform X1 [K14490]
130806141: histidine-containing phosphotransfer protein 4 [K14490]
130796814: histidine-containing phosphotransfer protein 1-like [K14490]
130812229: pseudo histidine-containing phosphotransfer protein 6 [K14490]
130813352: histidine-containing phosphotransfer protein 1-like [K14490]
130817103: histidine-containing phosphotransfer protein 1 [K14490]
130820777: two-component response regulator ORR26-like [K14491]
130808206: two-component response regulator ARR11-like [K14491]
130802809: two-component response regulator ORR24-like [K14491]
130820129: two-component response regulator ARR5 [K14492]
130823314: two-component response regulator ARR8-like [K14492]
130826136: two-component response regulator ORR3-like [K14492]
130798265: two-component response regulator ARR6-like isoform X1 [K14492]
130810181: two-component response regulator ARR6-like isoform X1 [K14492]
130800634: two-component response regulator ORR10-like [K14492]
130800701: two-component response regulator ARR17-like [K14492]
130803508: two-component response regulator ORR9-like isoform X1 [K14492]
130804081: two-component response regulator ORR10-like [K14492]
130818947: gibberellin receptor GID1C-like [K14493; EC 3.-.-.-]
130796872: gibberellin receptor GID1C-like isoform X1 [K14493; EC 3.-.-.-]
130813239: gibberellin receptor GID1B-like [K14493; EC 3.-.-.-]
130797143: F-box protein GID2 [K14495]
130821110: DELLA protein GAI-like [K14494]
130815102: protein SLENDER RICE1-LIKE 1-like [K14494]
130828424: transcription factor PIF3-like isoform X1 [K12126]
130817811: transcription factor PIF3-like isoform X1 [K12126]
130804660: abscisic acid receptor PYL4-like [K14496]
130805097: abscisic acid receptor PYL8 [K14496]
130805131: abscisic acid receptor PYL2-like [K14496]
130809687: abscisic acid receptor PYL10-like [K14496]
130811093: abscisic acid receptor PYL9-like [K14496]
130800014: abscisic acid receptor PYL4-like [K14496]
130801682: abscisic acid receptor PYR1 [K14496]
130815719: abscisic acid receptor PYL12-like [K14496]
130815720: abscisic acid receptor PYL12-like [K14496]
130803114: abscisic acid receptor PYL4-like [K14496]
130804393: abscisic acid receptor PYL2 [K14496]
130820376: serine/threonine-protein kinase SRK2I-like [K14498; EC 2.7.11.1]
130821129: serine/threonine-protein kinase SRK2A-like [K14498; EC 2.7.11.1]
130807768: serine/threonine-protein kinase SAPK1-like [K14498; EC 2.7.11.1]
130808962: serine/threonine-protein kinase SRK2B-like [K14498; EC 2.7.11.1]
130811254: serine/threonine-protein kinase SAPK1 [K14498; EC 2.7.11.1]
130799757: serine/threonine-protein kinase SAPK3-like isoform X1 [K14498; EC 2.7.11.1]
130828294: serine/threonine-protein kinase SRK2H-like [K14498; EC 2.7.11.1]
130813033: serine/threonine-protein kinase SRK2E isoform X1 [K14498; EC 2.7.11.1]
130820277: protein FD-like isoform X1 [K14432]
130805339: ABSCISIC ACID-INSENSITIVE 5-like protein 2 isoform X1 [K14432]
130823654: ABSCISIC ACID-INSENSITIVE 5-like protein 2 isoform X1 [K14432]
130808793: protein FD-like [K14432]
130826053: ABSCISIC ACID-INSENSITIVE 5-like protein 2 [K14432]
130826731: bZIP transcription factor TRAB1-like [K14432]
130827736: protein ABSCISIC ACID-INSENSITIVE 5-like [K14432]
130813800: bZIP transcription factor TRAB1-like isoform X1 [K14432]
130827743: ethylene receptor-like isoform X1 [K14509; EC 2.7.13.-]
130812886: ethylene receptor-like isoform X1 [K14509; EC 2.7.13.-]
130828263: protein EIN4-like [K14509; EC 2.7.13.-]
130813956: probable ethylene response sensor 1 [K14509; EC 2.7.13.-]
130817493: protein EIN4 [K14509; EC 2.7.13.-]
130827350: serine/threonine-protein kinase CTR1-like isoform X1 [K14510; EC 2.7.11.1]
130812761: serine/threonine-protein kinase CTR1-like [K14510; EC 2.7.11.1]
130810062: ethylene-insensitive protein 2.1 [K14513]
130808189: ETHYLENE INSENSITIVE 3-like 5 protein [K14514]
130796827: ETHYLENE INSENSITIVE 3-like 3 protein [K14514]
130828365: ETHYLENE INSENSITIVE 3-like 1 protein [K14514]
130803306: putative ETHYLENE INSENSITIVE 3-like 4 protein [K14514]
130817378: putative ETHYLENE INSENSITIVE 3-like 4 protein [K14514]
130815038: EIN3-binding F-box protein 2-like [K14515]
130803244: EIN3-binding F-box protein 1-like [K14515]
130804175: EIN3-binding F-box protein 1-like [K14515]
130808154: ethylene-response factor C3-like [K14516]
130798606: ethylene-response factor C3 [K14516]
130800290: ethylene-response factor C3-like [K14516]
130810588: BRASSINOSTEROID INSENSITIVE 1-associated receptor kinase 1-like [K13416; EC 2.7.10.1, 2.7.11.1]
130811108: BRASSINOSTEROID INSENSITIVE 1-associated receptor kinase 1-like [K13416; EC 2.7.10.1, 2.7.11.1]
130820855: systemin receptor SR160 [K13415; EC 2.7.10.1, 2.7.11.1]
130809295: systemin receptor SR160-like [K13415; EC 2.7.10.1, 2.7.11.1]
130803019: systemin receptor SR160-like [K13415; EC 2.7.10.1, 2.7.11.1]
130810036: BRI1 kinase inhibitor 1 [K14499]
130805364: serine/threonine-protein kinase BSK1-like isoform X1 [K14500; EC 2.7.11.1]
130797432: serine/threonine-protein kinase BSK1-like [K14500; EC 2.7.11.1]
130797790: serine/threonine-protein kinase BSK1-like isoform X1 [K14500; EC 2.7.11.1]
130811297: serine/threonine-protein kinase BSK3-like isoform X1 [K14500; EC 2.7.11.1]
130800050: serine/threonine-protein kinase BSK2-like [K14500; EC 2.7.11.1]
130800075: serine/threonine-protein kinase BSK3-like [K14500; EC 2.7.11.1]
130800752: serine/threonine-protein kinase BSK2-like [K14500; EC 2.7.11.1]
130806228: shaggy-related protein kinase eta isoform X1 [K14502; EC 2.7.11.1]
130821295: shaggy-related protein kinase eta-like [K14502; EC 2.7.11.1]
130814747: shaggy-related protein kinase eta-like [K14502; EC 2.7.11.1]
130807397: BES1/BZR1 homolog protein 2 [K14503]
130809900: protein BRASSINAZOLE-RESISTANT 1-like [K14503]
130818110: probable xyloglucan endotransglucosylase/hydrolase protein 23 [K14504; EC 2.4.1.207]
130823417: xyloglucan endotransglucosylase protein 7-like [K14504; EC 2.4.1.207]
130808612: probable xyloglucan endotransglucosylase/hydrolase protein 21 [K14504; EC 2.4.1.207]
130825518: xyloglucan endotransglucosylase/hydrolase protein 22-like [K14504; EC 2.4.1.207]
130811215: probable xyloglucan endotransglucosylase/hydrolase protein 23 [K14504; EC 2.4.1.207]
130811216: xyloglucan endotransglucosylase/hydrolase protein 22-like [K14504; EC 2.4.1.207]
130811218: probable xyloglucan endotransglucosylase/hydrolase protein 23 [K14504; EC 2.4.1.207]
130811220: xyloglucan endotransglucosylase/hydrolase protein 22-like isoform X1 [K14504; EC 2.4.1.207]
130811395: xyloglucan endotransglucosylase/hydrolase protein 24-like [K14504; EC 2.4.1.207]
130801933: xyloglucan endotransglucosylase/hydrolase protein 22-like [K14504; EC 2.4.1.207]
130817535: probable xyloglucan endotransglucosylase/hydrolase protein 23 [K14504; EC 2.4.1.207]
130824331: cyclin-D3-1-like [K14505]
130825132: cyclin-D3-1 [K14505]
130810360: jasmonoyl--L-amino acid synthetase JAR4 [K14506; EC 6.3.2.52]
130803012: coronatine-insensitive protein 1 [K13463]
130824083: protein TIFY 10a-like [K13464]
130808229: protein TIFY 9 isoform X1 [K13464]
130810571: protein TIFY 6B-like [K13464]
130798978: protein TIFY 6B-like [K13464]
130827527: protein TIFY 10A-like [K13464]
130813778: protein TIFY 10A-like isoform X1 [K13464]
130815443: protein TIFY 10b-like [K13464]
130799652: transcription factor MYC2-like [K13422]
130801518: transcription factor MYC2-like [K13422]
130824418: BTB/POZ domain and ankyrin repeat-containing protein NPR1-like [K14508]
130826123: BTB/POZ domain and ankyrin repeat-containing protein NOOT1-like [K14508]
130826733: BTB/POZ domain and ankyrin repeat-containing protein COCH-like [K14508]
130815005: BTB/POZ domain and ankyrin repeat-containing protein NPR1-like [K14508]
130804518: transcription factor TGA2-like isoform X1 [K14431]
130820132: transcription factor TGA4-like [K14431]
130807463: transcription factor TGA2-like [K14431]
130807638: transcription factor TGA4 isoform X1 [K14431]
130826150: transcription factor TGA2.3-like isoform X1 [K14431]
130810068: transcription factor TGA3-like [K14431]
130826294: bZIP transcription factor TGA10 [K14431]
130812590: transcription factor TGA9-like isoform X1 [K14431]
130800649: transcription factor TGA6-like isoform X1 [K14431]
130820861: pathogenesis-related protein 1-like [K13449]
130806420: pathogenesis-related protein 1B-like [K13449]
130821566: pathogenesis-related protein PRB1-3-like [K13449]
130822865: pathogenesis-related protein 1-like [K13449]
130823780: pathogenesis-related protein PR-1-like [K13449]
130825679: pathogenesis-related protein PR-1 type-like [K13449]
130813177: pathogenesis-related protein 1A-like [K13449]
130813212: pathogenesis-related protein PR-1 type-like [K13449]
130813223: pathogenesis-related protein 1A-like [K13449]
